Cytoskeleton > microtubular network > Kinesin microtubule-based motor protein activities > Kinesin-14 motor protein
Ostreococcus lucimarinus, MapMan bin assignment (Mercator4 X4, Ensembl Plants 39)

Identifier: 20.1.3.12
Parent bin: Cytoskeleton > microtubular network > Kinesin microtubule-based motor protein activities

Genes assigned to this bin (4):
- OSTLU_25198 (hypothetical protein)
- OSTLU_38355 (predicted protein)
- OSTLU_4140 (hypothetical protein)
- OSTLU_45426 (hypothetical protein)
